Organism: Azospirillum thermophilum. Proteins placed by automatic annotation (unreviewed entries).

Sub-pathway: malonyl-CoA from acetyl-CoA
Step 1 of 1: biotin carboxylase (EC 6.3.4.14). Genes: accC (DEW08_11145, A0A2S2CQS9)
  N(6)-biotinyl-L-lysyl-[protein] + hydrogencarbonate + ATP = N(6)-carboxybiotinyl-L-lysyl-[protein] + ADP + phosphate + H(+) [RHEA:13501]
Step 1 of 1: acetyl-CoA carboxytransferase (EC 2.1.3.15). Genes: accD (DEW08_07910, A0A2S2CNZ6), accA (DEW08_08705, A0A2S2CU82)
  N(6)-carboxybiotinyl-L-lysyl-[protein] + acetyl-CoA = N(6)-biotinyl-L-lysyl-[protein] + malonyl-CoA [RHEA:54728]

Pathway: malonyl-CoA biosynthesis (lipid metabolism) in Azospirillum thermophilum.
